MapMan bin: Photosynthesis > photorespiration > glycine decarboxylase complex
Species: Gossypium hirsutum
Database: MapMan bin assignment (PLAZA 5.0)
Identifier: 1.3.4
Parent bin: Photosynthesis > photorespiration
Child terms with annotated genes: Photosynthesis > photorespiration > glycine decarboxylase complex > glycine dehydrogenase component P-protein (4); Photosynthesis > photorespiration > glycine decarboxylase complex > aminomethyltransferase component T-protein (4); Photosynthesis > photorespiration > glycine decarboxylase complex > dihydrolipoyl dehydrogenase component L-protein (2); Photosynthesis > photorespiration > glycine decarboxylase complex > lipoamide-containing component H-protein (6)

Photosynthesis > photorespiration > glycine decarboxylase complex > glycine dehydrogenase component P-protein (4):
- Gohir.A05G042300
- Gohir.A06G089300
- Gohir.D05G044000
- Gohir.D06G087600

Photosynthesis > photorespiration > glycine decarboxylase complex > aminomethyltransferase component T-protein (4):
- Gohir.D06G155300
- Gohir.A05G171500
- Gohir.D05G174600
- Gohir.A06G149200

Photosynthesis > photorespiration > glycine decarboxylase complex > dihydrolipoyl dehydrogenase component L-protein (2):
- Gohir.D02G061700
- Gohir.A02G056500

Photosynthesis > photorespiration > glycine decarboxylase complex > lipoamide-containing component H-protein (6):
Gohir.A03G002200, Gohir.A11G029900, Gohir.A12G046500, Gohir.D03G170100, Gohir.D11G028400, Gohir.D12G045500
